MapMan bin: Nucleotide metabolism > purines > extracellular ATP > apyrase (APY)
Species: Eucalyptus grandis
Database: MapMan bin assignment (PLAZA 5.0)
Identifier: 6.1.6.2
Parent bin: Nucleotide metabolism > purines > extracellular ATP

Genes assigned to this bin (2):
- LOC104433930 (probable apyrase 6)
- LOC104453949 (probable apyrase 6)
